Organism: Davidia involucrata
Source: MapMan bin assignment (PLAZA 5.0)

Genes assigned to this bin (2):
- Dinv06925
- Dinv14841

MapMan bin: Lipid metabolism > sphingolipid biosynthesis > sphingolipid fatty acid 2-hydroxylase (FAH)
Identifier: 5.4.11
Parent bin: Lipid metabolism > sphingolipid biosynthesis
